2-deoxy-D-ribose 1-phosphate degradation in Candidatus Syntrophocurvum alkaliphilum

Class: Carbohydrate degradation. Proteins placed by automatic annotation (unreviewed entries).

Sub-pathway: D-glyceraldehyde 3-phosphate and acetaldehyde from 2-deoxy-alpha-D-ribose 1-phosphate
Step 2 of 2: deoxyribose-phosphate aldolase (EC 4.1.2.4). Genes: deoC (SYNTR_1387, A0A6I6DI60)
  2-deoxy-D-ribose 5-phosphate = D-glyceraldehyde 3-phosphate + acetaldehyde [RHEA:12821]
